MapMan bin: Carbohydrate metabolism > plastidial glycolysis > triosephosphate isomerase
Species: Oryza sativa Kitaake
Database: MapMan bin assignment (PLAZA 5.0)
Identifier: 3.12.3
Parent bin: Carbohydrate metabolism > plastidial glycolysis

Genes assigned to this bin (1):
- OsKitaake09g177400
